Organism: Homo sapiens

Components:
- PRG2 (Bone marrow proteoglycan, UniProt P13727)
- PTGS1 (Prostaglandin G/H synthase 1, UniProt P23219)
- PKD1 (Polycystin-1, UniProt P98161)
- FOXF1 (Forkhead box protein F1, UniProt Q12946)
- LRP8 (Low-density lipoprotein receptor-related protein 8, UniProt Q14114)
- B4GALNT3 (Beta-1,4-N-acetylgalactosaminyltransferase 3, UniProt Q6L9W6)

hu.MAP: huMAP3_06930.1
Evidence: machine learning method evidence used in automatic assertion (ECO:0008004)

Complex: Predicted complex B4GALNT3-FOXF1-LRP8-PKD1 and others
Complex Portal accession: CPX-14725